A KEGG organism pathway
Organism: Indolivaga capnocytophagoides SMU001
Projected from a reference pathway through KEGG orthologs, so not all of it need apply to this organism.
Only part of this genome's gene assignments is listed here.

[Reactions]
7-Carboxy-7-carbaguanine => 7-Cyano-7-carbaguanine. 2 ATP + Ammonia + 7-Carboxy-7-carbaguanine <=> 2 AMP + 2 Diphosphate + 7-Cyano-7-carbaguanine (R09978, EC 6.3.4.20). Catalysed by 7-cyano-7-deazaguanine synthase: queC (DCPSUM001_13840).

The pathway described above: Folate biosynthesis - Indolivaga capnocytophagoides SMU001
KEGG pathway icn00790
Class: Metabolism > Metabolism of cofactors and vitamins

[Modules complete in this genome]
PreQ1 biosynthesis, GTP => 7-Aminomethyl-7-deazaguanine (M00988)
